AGORA2 Clostridium saccharoperbutylacetonicum N1 4 HMT: Cholesterol metabolism
Organism: Clostridium saccharoperbutylacetonicum N1 4 HMT
4 reactions and 5 genes.

1. Dimethylallyltranstransferase, EC 2.5.1.1
   Dimethylallyl diphosphate + Isopentenyl diphosphate => Geranyl diphosphate + Diphosphate  (cytosol)
   Genes: g.32397.CDS.2935 and g.32397.CDS.1967 and unknown genes
   Rhea 22411; KEGG R01658; MetaNetX MNXR97512

2. Geranyltranstransferase, EC 2.5.1.10
   Geranyl diphosphate + Isopentenyl diphosphate => Farnesyl diphosphate + Diphosphate  (cytosol)
   Genes: unknown genes and g.32397.CDS.2935 and g.32397.CDS.1967
   Rhea 19364; KEGG R02003; MetaNetX MNXR99634

3. Farnesyltranstransferase, EC 2.5.1.29
   Farnesyl diphosphate + Isopentenyl diphosphate => 2-trans,6-trans,10-trans-geranylgeranyl diphosphate(3-) + Diphosphate  (cytosol)
   Genes: g.32397.CDS.2935 or g.32397.CDS.3858 or g.32397.CDS.2386
   MetaNetX MNXR55435

4. Farnesyltranstransferase (Trans, Trans, Cis-Geranylgeranyl Diphosphate-Generating), EC 2.5.1.-
   Farnesyl diphosphate + Isopentenyl diphosphate => Diphosphate + trans,trans,cis-Geranylgeranyl diphosphate  (cytosol)
   Genes: g.32397.CDS.1243
   MetaNetX MNXR99666

Genes: g.32397.CDS.2935, g.32397.CDS.1967, g.32397.CDS.3858, g.32397.CDS.2386, g.32397.CDS.1243